Organism: Dokdonia pacifica. Proteins placed by automatic annotation (unreviewed entries).

Sub-pathway: L-proline from L-glutamate 5-semialdehyde
Step 1 of 1: pyrroline-5-carboxylate reductase (EC 1.5.1.2). Genes: proC (SAMN06265376_10134, A0A238VPF9)
  L-proline + NADP(+) = (S)-1-pyrroline-5-carboxylate + NADPH + 2 H(+) [RHEA:14109]
  L-proline + NAD(+) = (S)-1-pyrroline-5-carboxylate + NADH + 2 H(+) [RHEA:14105]

Not placed at a step:
Other members. Genes: SAMN06265376_105359 (A0A239B7K7)

Pathway: L-proline biosynthesis (amino-acid biosynthesis) in Dokdonia pacifica.
